# Cytoskeleton organisation > microfilament network > actin polymerisation > Arp2/3 actin polymerization initiation complex > component ArpC5

Organism: Oryza brachyantha
Source: MapMan bin assignment (PLAZA 5.0)

Genes assigned to this bin (1):
- OB11G23050

Identifier: 20.2.2.1.7
Parent bin: Cytoskeleton organisation > microfilament network > actin polymerisation > Arp2/3 actin polymerization initiation complex
